Organism: Homo sapiens
Evidence: text mining, prediction, high-throughput screens or automatic expansion of pathway diagrams; not curated as such by hand

Text-mined or predicted regulation:
- Transcription factors without a cited paper, each regulates transcription of [this gene product]: CEBPA, CTCF, EGR1, FOS, TFAP2C [PAZAR, DoRothEA confidence D]; MBD2, PAX5 [ReMap, DoRothEA confidence D]

Target: KLHL36
Identifier: Q8N4N3
Protein name: Kelch-like protein 36